Vancomycin resistance - Actinobacillus indolicus
KEGG pathway aio01502
Organism: Actinobacillus indolicus (Prokaryotes > Bacteria > other Gammaproteobacteria > Actinobacillus)
Projected from a reference pathway through KEGG orthologs, so not all of it need apply to this organism.
Class: Human Diseases > Drug resistance: antimicrobial

Genes
* EXH44_03160: D-alanine--D-alanine ligase [K01921; EC 6.3.2.4]
* alr (EXH44_08570): alanine racemase [K01775; EC 5.1.1.1]
* murF (EXH44_03190): UDP-N-acetylmuramoyl-tripeptide--D-alanyl-D-alanine ligase [K01929; EC 6.3.2.10]
* mraY (EXH44_03185): phospho-N-acetylmuramoyl-pentapeptide-transferase [K01000; EC 2.7.8.13]
* murG (EXH44_03170): undecaprenyldiphospho-muramoylpentapeptide beta-N-acetylglucosaminyltransferase [K02563; EC 2.4.1.227]
